DNA replication in Paenirhizobium naphthalenivorans

Class: Genetic information processing. Proteins placed by automatic annotation (unreviewed entries).

Member: ribonucleoside-diphosphate reductase (EC 1.17.4.1). Genes: nrdF (RNA01_02950, A0A512HD35), nrdE (RNA01_02960, A0A512HD43)
  a 2'-deoxyribonucleoside 5'-diphosphate + [thioredoxin]-disulfide + H2O = a ribonucleoside 5'-diphosphate + [thioredoxin]-dithiol [RHEA:23252]
